Cell wall organisation > sporopollenin > biosynthesis
Saccharum spontaneum, MapMan bin assignment (PLAZA 5.0)

Identifier: 21.8.1
Parent bin: Cell wall organisation > sporopollenin
Child terms with annotated genes: Cell wall organisation > sporopollenin > biosynthesis > transcriptional regulator (MS1) (3); Cell wall organisation > sporopollenin > biosynthesis > transcriptional key regulator (MS188) (3); Cell wall organisation > sporopollenin > biosynthesis > acyl-CoA synthetase (ACS5) (3); Cell wall organisation > sporopollenin > biosynthesis > fatty acyl-CoA reductase (MS2) (3); Cell wall organisation > sporopollenin > biosynthesis > hydroxyalkyl alpha-pyrone synthase (2); Cell wall organisation > sporopollenin > biosynthesis > tetraketide alpha-pyrone reductase (TKPR) (4); Cell wall organisation > sporopollenin > biosynthesis > medium-chain fatty acid hydroxylase (DEX2) (3); Cell wall organisation > sporopollenin > biosynthesis > long-chain fatty acid hydroxylase (1)

Cell wall organisation > sporopollenin > biosynthesis > transcriptional regulator (MS1) (3):
- Sspon.02G0017970-1A
- Sspon.02G0017970-3C
- Sspon.02G0017970-2B

Cell wall organisation > sporopollenin > biosynthesis > transcriptional key regulator (MS188) (3):
Sspon.05G0009350-1A, Sspon.05G0009350-1P, Sspon.05G0009350-2B

Cell wall organisation > sporopollenin > biosynthesis > acyl-CoA synthetase (ACS5) (3):
- Sspon.03G0037470-2C
- Sspon.03G0037470-1B
- Sspon.03G0037470-1P

Cell wall organisation > sporopollenin > biosynthesis > fatty acyl-CoA reductase (MS2) (3):
- Sspon.01G0003850-1A
- Sspon.01G0003850-2B
- Sspon.01G0003850-3D

Cell wall organisation > sporopollenin > biosynthesis > hydroxyalkyl alpha-pyrone synthase (2):
- Sspon.02G0050770-2D
- Sspon.02G0050770-1C

Cell wall organisation > sporopollenin > biosynthesis > tetraketide alpha-pyrone reductase (TKPR) (4):
- Sspon.03G0043370-2D
- Sspon.03G0043370-1C
- Sspon.02G0011440-2C
- Sspon.03G0043370-1P

Cell wall organisation > sporopollenin > biosynthesis > medium-chain fatty acid hydroxylase (DEX2) (3):
- Sspon.06G0011990-3C
- Sspon.06G0011990-1A
- Sspon.06G0011990-4D

Cell wall organisation > sporopollenin > biosynthesis > long-chain fatty acid hydroxylase (1):
Sspon.01G0035290-2C
